# Pantothenate and CoA biosynthesis - Paraburkholderia dioscoreae
KEGG pathway pdio00770
Organism: Paraburkholderia dioscoreae (Prokaryotes > Bacteria > Betaproteobacteria > Paraburkholderia)
Genes are placed on KEGG's reference pathway by orthology. The organism may not use every step.
Class: Metabolism > Metabolism of cofactors and vitamins

## Pantothenate biosynthesis, valine/L-aspartate => pantothenate (module M00119, complete in this genome)
1. L-Valine <=> 3-Methyl-2-oxobutanoic acid. L-Valine + 2-Oxoglutarate <=> 3-Methyl-2-oxobutanoic acid + L-Glutamate (R01214, EC 2.6.1.42). Catalysed by branched-chain amino acid aminotransferase: ilvE (PDMSB3_3087.1), ilvE (PDMSB3_3685).
2. 3-Methyl-2-oxobutanoic acid => 2-Dehydropantoate. 5,10-Methylenetetrahydrofolate + 3-Methyl-2-oxobutanoic acid + H2O <=> Tetrahydrofolate + 2-Dehydropantoate (R01226, EC 2.1.2.11). Catalysed by 3-methyl-2-oxobutanoate hydroxymethyltransferase: panB (PDMSB3_0585).
3. 2-Dehydropantoate <=> (R)-Pantoate. (R)-Pantoate + NADP+ <=> 2-Dehydropantoate + NADPH + H+ (R02472, EC 1.1.1.169). Catalysed by 2-dehydropantoate 2-reductase: PDMSB3_0840.1, PDMSB3_1881.1, PDMSB3_2471.1, ykpB (PDMSB3_2646.1).
4. New starting compound: L-Aspartate => beta-Alanine. L-Aspartate <=> beta-Alanine + CO2 (R00489, EC 4.1.1.11). Catalysed by aspartate 1-decarboxylase: panD (PDMSB3_0889).
5. (R)-Pantoate + beta-Alanine => Pantothenate. ATP + (R)-Pantoate + beta-Alanine <=> AMP + Diphosphate + Pantothenate (R02473, EC 6.3.2.1). Catalysed by pantoate--beta-alanine ligase: panC (PDMSB3_0890).

## Coenzyme A biosynthesis, pantothenate => CoA (module M00120, complete in this genome)
1. Pantothenate => D-4'-Phosphopantothenate. ATP + Pantothenate <=> ADP + D-4'-Phosphopantothenate (R03018, EC 2.7.1.33). Catalysed by type III pantothenate kinase: coaX (PDMSB3_0312).
2. D-4'-Phosphopantothenate => (R)-4'-Phosphopantothenoyl-L-cysteine. CTP + D-4'-Phosphopantothenate + L-Cysteine <=> CMP + Diphosphate + (R)-4'-Phosphopantothenoyl-L-cysteine (R04231, EC 6.3.2.5). Catalysed by phosphopantothenoylcysteine decarboxylase / phosphopantothenate---cysteine ligase: dfp (PDMSB3_3558).
3. (R)-4'-Phosphopantothenoyl-L-cysteine => Pantetheine 4'-phosphate. (R)-4'-Phosphopantothenoyl-L-cysteine <=> Pantetheine 4'-phosphate + CO2 (R03269, EC 4.1.1.36). Catalysed by phosphopantothenoylcysteine decarboxylase / phosphopantothenate---cysteine ligase: dfp.
4. Pantetheine 4'-phosphate <=> Dephospho-CoA. ATP + Pantetheine 4'-phosphate <=> Diphosphate + Dephospho-CoA (R03035, EC 2.7.7.3). Catalysed by pantetheine-phosphate adenylyltransferase: coaD (PDMSB3_0406).
5. Dephospho-CoA => CoA. ATP + Dephospho-CoA <=> ADP + CoA (R00130, EC 2.7.1.24). Catalysed by dephospho-CoA kinase: coaE (PDMSB3_3874).

## Pyrimidine degradation, uracil => beta-alanine, thymine => 3-aminoisobutanoate (module M00046, complete in this genome)
1. Uracil <=> 5,6-Dihydrouracil. 5,6-Dihydrouracil + NAD+ <=> Uracil + NADH + H+ (R00977, EC 1.3.1.1). Catalysed by dihydropyrimidine dehydrogenase (NAD+) subunit PreT: PDMSB3_3006; dihydropyrimidine dehydrogenase (NAD+) subunit PreA: yeiA (PDMSB3_3005).
2. 5,6-Dihydrouracil => 3-Ureidopropionate. 5,6-Dihydrouracil + H2O <=> 3-Ureidopropionate (R02269, EC 3.5.2.2). Catalysed by dihydropyrimidinase: dht (PDMSB3_3003).
3. 3-Ureidopropionate => beta-Alanine. 3-Ureidopropionate + H2O <=> beta-Alanine + CO2 + Ammonia (R00905, EC 3.5.1.6). Catalysed by beta-ureidopropionase / N-carbamoyl-L-amino-acid hydrolase: hyuC (PDMSB3_0524.1), PDMSB3_2854.1, hyuC (PDMSB3_3007).
4. New starting compound: Thymine => (R)-5,6-Dihydrothymine. (R)-5,6-Dihydrothymine + NAD+ <=> Thymine + NADH + H+ (R11026, EC 1.3.1.1). Catalysed by dihydropyrimidine dehydrogenase (NAD+) subunit PreT: PDMSB3_3006; dihydropyrimidine dehydrogenase (NAD+) subunit PreA: yeiA.
5. (R)-5,6-Dihydrothymine => (R)-3-Ureidoisobutyrate. (R)-5,6-Dihydrothymine + H2O <=> (R)-3-Ureidoisobutyrate (R03055, EC 3.5.2.2). Catalysed by dihydropyrimidinase: dht.
6. (R)-3-Ureidoisobutyrate => (R)-3-Amino-2-methylpropanoate. (R)-3-Ureidoisobutyrate + H2O <=> (R)-3-Amino-2-methylpropanoate + CO2 + Ammonia (R04666, EC 3.5.1.6). Catalysed by beta-ureidopropionase / N-carbamoyl-L-amino-acid hydrolase: hyuC, PDMSB3_2854.1.

## Further reactions
  3-Aminopropanal => beta-Alanine. 3-Aminopropanal + NAD+ + H2O <=> beta-Alanine + NADH + H+ (R00904, EC 1.2.1.3). Catalysed by aldehyde dehydrogenase (NAD+): ald (PDMSB3_0340.1), dhaS (PDMSB3_0839.1), PDMSB3_0963.1, puuC (PDMSB3_0992), PDMSB3_1704.1, betB (PDMSB3_2125.1), ald (PDMSB3_2179.1), ald (PDMSB3_2411), PDMSB3_3018.1.
  CoA + Apo-[acyl-carrier protein] => Acyl-carrier protein + Adenosine 3',5'-bisphosphate. CoA + Apo-[acyl-carrier protein] <=> Adenosine 3',5'-bisphosphate + Acyl-carrier protein (R01625, EC 2.7.8.7, 2.7.8.-). Catalysed by holo-[acyl-carrier protein] synthase: acpS (PDMSB3_3200); 4'-phosphopantetheinyl transferase: PDMSB3_2994.1.
  Pyruvate => (S)-2-Acetolactate. (S)-2-Acetolactate + CO2 <=> 2 Pyruvate (R00226, EC 2.2.1.6). Catalysed by acetolactate synthase I/II/III large subunit: PDMSB3_1227, ilvI (PDMSB3_1301), PDMSB3_3299.1, PDMSB3_4284; acetolactate synthase I/III small subunit: ilvH (PDMSB3_1302).
  (S)-2-Acetolactate => (R)-2,3-Dihydroxy-3-methylbutanoate. (R)-2,3-Dihydroxy-3-methylbutanoate + NADP+ <=> (S)-2-Acetolactate + NADPH + H+ (R04439, EC 1.1.1.86). Catalysed by ketol-acid reductoisomerase: ilvC (PDMSB3_0997), ilvC (PDMSB3_1303).
  (R)-2,3-Dihydroxy-3-methylbutanoate => 3-Methyl-2-oxobutanoic acid. (R)-2,3-Dihydroxy-3-methylbutanoate <=> 3-Methyl-2-oxobutanoic acid + H2O (R04441, EC 4.2.1.9). Catalysed by dihydroxy-acid dehydratase: ilvD (PDMSB3_0391.1), ilvD (PDMSB3_0866), ilvD (PDMSB3_1584.1).
  Pantetheine => Pantetheine 4'-phosphate. ATP + Pantetheine <=> ADP + Pantetheine 4'-phosphate (R02971, EC 2.7.1.33). Catalysed by type III pantothenate kinase: coaX.
  N-((R)-Pantothenoyl)-L-cysteine => (R)-4'-Phosphopantothenoyl-L-cysteine. ATP + N-((R)-Pantothenoyl)-L-cysteine <=> ADP + (R)-4'-Phosphopantothenoyl-L-cysteine (R04391, EC 2.7.1.33). Catalysed by type III pantothenate kinase: coaX.

## Modules complete in this genome
  Valine/isoleucine biosynthesis, pyruvate => valine / 2-oxobutanoate => isoleucine (M00019)
  Pyrimidine degradation, uracil => beta-alanine, thymine => 3-aminoisobutanoate (M00046)
  Pantothenate biosynthesis, valine/L-aspartate => pantothenate (M00119)
  Coenzyme A biosynthesis, pantothenate => CoA (M00120)
